RNA processing > ribonuclease activities > RNA-dependent RNase P complex > component RPP21
Chara braunii, MapMan bin assignment (PLAZA 5.0)

Identifier: 16.6.3.7
Parent bin: RNA processing > ribonuclease activities > RNA-dependent RNase P complex

Genes assigned to this bin (1):
- CBR_g16083
